L-arginine biosynthesis in Nitrospirillum amazonense

Class: Amino-acid biosynthesis. Proteins placed by automatic annotation (unreviewed entries).

Sub-pathway: N(2)-acetyl-L-ornithine from L-glutamate
Step 1 of 4: amino-acid N-acetyltransferase (EC 2.3.1.1); glutamate N-acetyltransferase (EC 2.3.1.35). Genes: argJ (FBZ88_11834, A0A560FIT3), argJ (FBZ90_113182, A0A560GXE8)
  L-glutamate + acetyl-CoA = N-acetyl-L-glutamate + CoA + H(+) [RHEA:24292]
  N(2)-acetyl-L-ornithine + L-glutamate = N-acetyl-L-glutamate + L-ornithine [RHEA:15349]
Step 2 of 4: acetylglutamate kinase (EC 2.7.2.8). Genes: argB (FBZ88_113179, A0A560FQW7), argB (FBZ90_107108, A0A560H5Z7)
  N-acetyl-L-glutamate + ATP = N-acetyl-L-glutamyl 5-phosphate + ADP [RHEA:14629]
Step 3 of 4: N-acetyl-gamma-glutamyl-phosphate reductase (EC 1.2.1.38). Genes: argC (FBZ88_10482, A0A560G4V1), argC (FBZ90_10383, A0A560HCS2)
  N-acetyl-L-glutamate 5-semialdehyde + phosphate + NADP(+) = N-acetyl-L-glutamyl 5-phosphate + NADPH + H(+) [RHEA:21588]
Step 4 of 4: acetylornithine transaminase (EC 2.6.1.11). Genes: argD (FBZ88_118111, A0A560FJ08), argD (FBZ90_113110, A0A560GVQ6)
  N(2)-acetyl-L-ornithine + 2-oxoglutarate = N-acetyl-L-glutamate 5-semialdehyde + L-glutamate [RHEA:18049]

Sub-pathway: carbamoyl phosphate from bicarbonate
Step 1 of 1: carbamoyl-phosphate synthase (glutamine-hydrolyzing) (EC 6.3.5.5). Genes: carA (FBZ88_10775, A0A560FZK2), carA (FBZ90_102246, A0A560HI66)
  hydrogencarbonate + L-glutamine + 2 ATP + H2O = carbamoyl phosphate + L-glutamate + 2 ADP + phosphate + 2 H(+) [RHEA:18633]
  L-glutamine + H2O = L-glutamate + NH4(+) [RHEA:15889]
Step 1 of 1: carbamoyl-phosphate synthase (glutamine-hydrolyzing) (EC 6.3.5.5); carbamoyl-phosphate synthase (ammonia) (EC 6.3.4.16). Genes: carB (FBZ88_10772, A0A560FZ44), carB (FBZ90_102249, A0A560HFT4)
  hydrogencarbonate + L-glutamine + 2 ATP + H2O = carbamoyl phosphate + L-glutamate + 2 ADP + phosphate + 2 H(+) [RHEA:18633]
  hydrogencarbonate + NH4(+) + 2 ATP = carbamoyl phosphate + 2 ADP + phosphate + 2 H(+) [RHEA:18029]

Sub-pathway: L-arginine from L-ornithine and carbamoyl phosphate
Step 2 of 3: argininosuccinate synthase (EC 6.3.4.5). Genes: argG (FBZ88_11340, A0A560FQH3), argG (FBZ90_107236, A0A560H6S7)
  L-citrulline + L-aspartate + ATP = 2-(N(omega)-L-arginino)succinate + AMP + diphosphate + H(+) [RHEA:10932]
Step 3 of 3: argininosuccinate lyase (EC 4.3.2.1). Genes: argH (FBZ88_12659, A0A560F688), argH (FBZ90_10725, A0A560H7M2)
  2-(N(omega)-L-arginino)succinate = fumarate + L-arginine [RHEA:24020]
